# Cysteine and methionine metabolism - Dehalogenimonas lykanthroporepellens
KEGG pathway dly00270
Organism: Dehalogenimonas lykanthroporepellens (Prokaryotes > Bacteria > Chloroflexota > Dehalogenimonas)
Derived from the reference map by orthology, which does not show that the pathway is active here.
Class: Metabolism > Amino acid metabolism

Cysteine biosynthesis, serine => cysteine (module M00021, complete in this genome):
(1) L-Serine <=> O-Acetyl-L-serine. L-Serine + Acetyl-CoA <=> O-Acetyl-L-serine + CoA (R00586, EC 2.3.1.30). Catalysed by serine O-acetyltransferase: Dehly_0131.
(2) O-Acetyl-L-serine + Hydrogen sulfide => L-Cysteine. O-Acetyl-L-serine + Hydrogen sulfide <=> L-Cysteine + Acetate (R00897, EC 2.5.1.47). Catalysed by cysteine synthase: Dehly_0382.

Methionine biosynthesis, aspartate => homoserine => methionine (module M00017, partly present):
(1) L-Aspartate => 4-Phospho-L-aspartate. ATP + L-Aspartate <=> ADP + 4-Phospho-L-aspartate (R00480, EC 2.7.2.4). Catalysed by aspartate kinase: Dehly_0042.
(2) 4-Phospho-L-aspartate => L-Aspartate 4-semialdehyde. L-Aspartate 4-semialdehyde + Orthophosphate + NADP+ <=> 4-Phospho-L-aspartate + NADPH + H+ (R02291, EC 1.2.1.11). Catalysed by aspartate-semialdehyde dehydrogenase: Dehly_0532.
(3) L-Aspartate 4-semialdehyde <=> L-Homoserine. L-Homoserine + NAD+ <=> L-Aspartate 4-semialdehyde + NADH + H+ (R01773, EC 1.1.1.3). Catalysed by homoserine dehydrogenase: Dehly_0961. Alternatively: L-Homoserine + NADP+ <=> L-Aspartate 4-semialdehyde + NADPH + H+ (R01775, EC 1.1.1.3). Catalysed by homoserine dehydrogenase: Dehly_0961.
(4) L-Homoserine <=> O-Succinyl-L-homoserine. Succinyl-CoA + L-Homoserine <=> CoA + O-Succinyl-L-homoserine (R01777, EC 2.3.1.46). Catalysed by homoserine O-acetyltransferase/O-succinyltransferase: Dehly_0384.
(5) O-Succinyl-L-homoserine => L-Cystathionine. Reaction R03260. No gene is listed for this step.
(6) From the product of step 3: L-Homoserine => O-Phospho-L-homoserine. Reaction R01771. No gene is listed for this step.
(7) O-Phospho-L-homoserine => L-Cystathionine. Reaction R13363. No gene is listed for this step.
(8) L-Cystathionine => L-Homocysteine. L-Cystathionine + H2O <=> L-Homocysteine + Ammonia + Pyruvate (R01286, EC 4.4.1.13). Catalysed by cysteine-S-conjugate beta-lyase: Dehly_0142.
(9) L-Homocysteine => L-Methionine. Reaction R00946 or R04405. No gene is listed for this step.

Methionine degradation (module M00035, partly present):
(1) L-Methionine => S-Adenosyl-L-methionine. Orthophosphate + Diphosphate + S-Adenosyl-L-methionine <=> ATP + L-Methionine + H2O (R00177, EC 2.5.1.6). Catalysed by S-adenosylmethionine synthetase: Dehly_1062.
(2) S-Adenosyl-L-methionine => S-Adenosyl-L-homocysteine. Reaction R04858. No gene is listed for this step.
(3) S-Adenosyl-L-homocysteine => L-Homocysteine. S-Adenosyl-L-homocysteine + H2O <=> Adenosine + L-Homocysteine (R00192, EC 3.13.2.1). Catalysed by adenosylhomocysteinase: Dehly_1061.
(4) L-Serine + L-Homocysteine => L-Cystathionine. Reaction R01290. No gene is listed for this step.

Further reactions:
* 5'-Methylthioadenosine => S-Methyl-5-thio-D-ribose 1-phosphate. 5'-Methylthioadenosine + Orthophosphate <=> Adenine + S-Methyl-5-thio-D-ribose 1-phosphate (R01402, EC 2.4.2.28). Catalysed by 5'-methylthioadenosine phosphorylase: Dehly_1057.
* S-Methyl-5-thio-D-ribose 1-phosphate <=> S-Methyl-5-thio-D-ribulose 1-phosphate (R04420, EC 5.3.1.23). Catalysed by methylthioribose-1-phosphate isomerase: Dehly_1056.
* Methanethiol => L-Methionine. O-Acetyl-L-homoserine + Methanethiol <=> L-Methionine + Acetate (R00651, EC 2.5.1.49). Catalysed by O-acetylhomoserine (thiol)-lyase: Dehly_0385.
* L-Homoserine => O-Acetyl-L-homoserine. Acetyl-CoA + L-Homoserine <=> CoA + O-Acetyl-L-homoserine (R01776, EC 2.3.1.31). Catalysed by homoserine O-acetyltransferase/O-succinyltransferase: Dehly_0384.
* O-Acetyl-L-homoserine => L-Homocysteine. O-Acetyl-L-homoserine + Hydrogen sulfide <=> L-Homocysteine + Acetate (R01287, EC 2.5.1.49). Catalysed by O-acetylhomoserine (thiol)-lyase: Dehly_0385.
* O-Acetyl-L-homoserine => L-Homocysteine. O-Acetyl-L-homoserine + Thiosulfate + Thioredoxin + H+ <=> L-Homocysteine + Sulfite + Thioredoxin disulfide + Acetate (R02026). Catalysed by O-acetylhomoserine (thiol)-lyase: Dehly_0385.
* 2-Oxobutanoate <=> (S)-2-Aminobutanoate. (S)-2-Aminobutanoate + 2-Oxoglutarate <=> 2-Oxobutanoate + L-Glutamate (R10991, EC 2.6.1.42). Catalysed by branched-chain amino acid aminotransferase: Dehly_1382.
* L-Cysteine <=> Pyruvate. L-Cysteine + H2O <=> Hydrogen sulfide + Pyruvate + Ammonia (R00782, EC 4.4.1.13). Catalysed by cysteine-S-conjugate beta-lyase: Dehly_0142.
* L-Cystine => Thiocysteine. L-Cystine + H2O <=> Pyruvate + Ammonia + Thiocysteine (R02408, EC 4.4.1.13). Catalysed by cysteine-S-conjugate beta-lyase: Dehly_0142.
* 3-Phosphonooxypyruvate <=> 3-Phospho-D-glycerate. 3-Phospho-D-glycerate + NAD+ <=> 3-Phosphonooxypyruvate + NADH + H+ (R01513, EC 1.1.1.95). Catalysed by D-3-phosphoglycerate dehydrogenase / 2-oxoglutarate reductase: Dehly_0744.
* O-Phospho-L-serine => L-Cysteine. O-Phospho-L-serine + Hydrogen sulfide <=> L-Cysteine + Orthophosphate (R07274, EC 2.5.1.47). Catalysed by cysteine synthase: Dehly_0382.
* O-Acetyl-L-serine => S-Sulfo-L-cysteine. O-Acetyl-L-serine + Thiosulfate <=> S-Sulfo-L-cysteine + Acetate (R03132, EC 2.5.1.144). Catalysed by S-sulfo-L-cysteine synthase (O-acetyl-L-serine-dependent): Dehly_0236, Dehly_1596.
* (2R)-3-Sulfolactate <=> 3-Sulfopyruvate. (2R)-3-Sulfolactate + NAD+ <=> 3-Sulfopyruvate + NADH + H+ (R07136, EC 1.1.1.37). Catalysed by malate dehydrogenase: Dehly_0359.

Modules complete in this genome:
* Cysteine biosynthesis, serine => cysteine (M00021)
